One subsystem of Hypericibacter-adhaerens (paromita98/RECONSTRUCTION-OF-GENOME-SCALE-METABOLIC-MODEL), a genome-scale metabolic model of Hypericibacter adhaerens: 8 reactions and 2 genes.

reaction | equation | compartment | EC | gene rule | PMID
sn-Glycerol-3-phosphate:NAD+ 2-oxidoreductase | H+ + NADH + Glycerone-phosphate -> NAD + Glycerol-3-phosphate | cytosol | 1.1.1.94 | NZ_CP042582_1_5741776_5740808 | -
ADP-glucose:sn-glycerol-3-phosphate 2-b-D-glucosyltransferase | H+ + Glycerol-3-phosphate + ADPglucose <-> ADP + 2-(beta-D-Glucosyl)-sn-glycerol 3-phosphate | cytosol | 2.4.1.213 | NZ_CP042582_1_4985957_4987309 | -
sn-Glycerol-3-phosphate:NADP+ 2-oxidoreductase | H+ + NADPH + Glycerone-phosphate -> NADP + Glycerol-3-phosphate | cytosol | 1.1.1.94 | NZ_CP042582_1_5741776_5740808 | -
alpha-D-Glucose 1-phosphate 1,6-phosphomutase | Glucose-1-phosphate <-> D-glucose-6-phosphate | cytosol | 5.4.2.2, 2.7.5.1 | - | -
D-Ribose 1,5-phosphomutase | Ribose 1-phosphate <-> ribose-5-phosphate | cytosol | 5.4.2.2, 2.7.5.1 | - | -
alpha-D-Hexose 1-phosphate 1,6-phosphomutase | alpha-D-Hexose 1-phosphate <-> alpha-D-Hexose 6-phosphate | cytosol | 5.4.2.2, 2.7.5.1 | - | -
alpha-D-glucose 1,6-phosphomutase | Glucose-1-phosphate <-> beta-D-Glucose 6-phosphate | cytosol | 5.4.2.2, 2.7.5.1 | - | -
D-Ribose 1,5-phosphomutase | Ribose 1-phosphate <-> alpha-D-Ribose 5-phosphate | cytosol | 5.4.2.2, 2.7.5.1 | - | -

Subsystem: glucosylglycerol biosynthesis